One subsystem of Path2Models BMID000000140753, a genome-scale metabolic model of Aspergillus flavus (strain ATCC 200026 / FGSC A1120 / NRRL 3357 / JCM 12722 / SRRC 167): 29 reactions and 34 genes.
The model assigns no subsystems; reactions are grouped by the KEGG pathway of their KEGG reaction, so a group may be only a fragment of its pathway. Arrows are two-way because the pipeline did not curate directions.

1. 5-phosphoribosylamine:diphosphate phospho-alpha-D-ribosyltransferase (glutamate-amidating), EC 2.4.2.14
   H2O + L-glutamine zwitterion + 5-phosphoribosyl diphosphate <-> diphosphate(3-) + 5-phosphonato-D-ribosylaminium(1-) + L-glutamate  (intracellular)
   Genes: AFLA_056330

2. hydrogen-carbonate:L-glutamine amido-ligase (ADP-forming, carbamate-phosphorylating), EC 6.3.5.5
   H2O + 2 ATP + L-glutamine zwitterion + bicarbonate <-> 2 H(+) + carbamoyl phosphate(2-) + 2 ADP + L-glutamate + phosphate  (intracellular)
   Genes: AFLA_044550 or AFLA_056750 or AFLA_108960

3. carbamoyl-phosphate:L-aspartate carbamoyltransferase, EC 2.1.3.2
   H(+) + N-carbamoyl-L-aspartate(2-) + phosphate <-> carbamoyl phosphate(2-) + L-aspartate(1-)  (intracellular)
   Genes: AFLA_108960

4. IMP:L-aspartate ligase (GDP-forming), EC 6.3.4.4
   H(+) + IMP(2-) + L-aspartate(1-) + GTP <-> 2 H(+) + GDP(2-) + N(6)-(1,2-dicarboxylatoethyl)-AMP(4-) + phosphate  (intracellular)
   Genes: AFLA_083920

5. N6-(1,2-dicarboxyethyl)AMP AMP-lyase (fumarate-forming), EC 4.3.2.2
   AMP + fumarate(2-) <-> N(6)-(1,2-dicarboxylatoethyl)-AMP(4-)  (intracellular)
   Genes: AFLA_134810

6. L-aspartate:L-glutamine amido-ligase (AMP-forming), EC 6.3.5.4
   H2O + ATP + L-glutamine zwitterion + L-aspartate(1-) <-> H(+) + diphosphate(3-) + AMP + L-asparagine zwitterion + L-glutamate  (intracellular)
   Genes: AFLA_008780 or AFLA_113050 or AFLA_036030 or AFLA_080660

7. L-Asparagine amidohydrolase, EC 3.5.1.1, 3.5.1.38, 3.5.5.4
   NH4(+) + L-aspartate(1-) <-> L-asparagine zwitterion + H2O  (intracellular)
   Genes: AFLA_036030 or AFLA_080660 or AFLA_008780 or AFLA_113050

8. L-aspartate:ammonia ligase (AMP-forming), EC 6.3.1.1, 6.3.5.4
   H(+) + diphosphate(3-) + AMP + L-asparagine zwitterion <-> NH4(+) + ATP + L-aspartate(1-)  (intracellular)
   Genes: AFLA_008780 or AFLA_036030 or AFLA_080660 or AFLA_113050

9. L-Aspartate:2-oxoglutarate aminotransferase, EC 2.6.1.1
   oxaloacetate + L-glutamate <-> 2-oxoglutarate + L-aspartate(1-)  (intracellular)
   Genes: AFLA_026470 or AFLA_045020

10. L-Alanine:2-oxoglutarate aminotransferase, EC 2.6.1.2
   pyruvate + L-glutamate <-> 2-oxoglutarate + L-alanine zwitterion  (intracellular)
   Genes: AFLA_036440 or AFLA_021700

11. L-Glutamate:NADP+ oxidoreductase (transaminating), EC 1.4.1.13
   H(+) + 2-oxoglutarate + L-glutamine zwitterion + NADPH <-> NADP(+) + 2 L-glutamate  (intracellular)
   Genes: AFLA_022340 or AFLA_113320 or AFLA_130150

12. L-glutamate:NAD+ oxidoreductase (transaminating), EC 1.4.1.14
   H(+) + NADH(2-) + 2-oxoglutarate + L-glutamine zwitterion <-> NAD(+) + 2 L-glutamate  (intracellular)
   Genes: AFLA_022340 or AFLA_113320 or AFLA_130150

13. L-glutamate:NAD+ oxidoreductase (deaminating), EC 1.4.1.2, 1.4.1.3, 1.4.1.4
   H2O + NAD(+) + L-glutamate <-> H(+) + NADH(2-) + NH4(+) + 2-oxoglutarate  (intracellular)
   Genes: AFLA_130150 or AFLA_113320 or AFLA_022340

14. L-Glutamate:NADP+ oxidoreductase (deaminating), EC 1.4.1.13, 1.4.1.2, 1.4.1.3, 1.4.1.4
   H2O + NADP(+) + L-glutamate <-> H(+) + NH4(+) + 2-oxoglutarate + NADPH  (intracellular)
   Genes: AFLA_113320 or AFLA_022340 or AFLA_130150

15. 4-aminobutanoate:2-oxoglutarate aminotransferase, EC 2.6.1.19
   4-oxobutanoate + L-glutamate <-> 4-aminobutanoate + 2-oxoglutarate  (intracellular)
   Genes: AFLA_056670

16. L-glutamate 1-carboxy-lyase (4-aminobutanoate-forming), EC 4.1.1.15, 4.1.1.19
   H(+) + L-glutamate <-> CO(2) + 4-aminobutanoate  (intracellular)
   Genes: AFLA_008890 or AFLA_031510 or AFLA_077920

17. 4-aminobutyrate transaminase (pyruvate dependent), EC 2.6.1.-, 2.6.1.96
   4-oxobutanoate + L-alanine zwitterion <-> 4-aminobutanoate + pyruvate  (intracellular)
   Genes: AFLA_056670

18. L-Alanine:glyoxylate aminotransferase, EC 2.6.1.44
   pyruvate + glycine <-> L-alanine zwitterion + glyoxylate  (intracellular)
   Genes: AFLA_021700 or AFLA_036440

19. L-Alanine:NAD+ oxidoreductase (deaminating), EC 1.4.1.1
   H2O + L-alanine zwitterion + NAD(+) <-> H(+) + NADH(2-) + NH4(+) + pyruvate  (intracellular)
   Genes: AFLA_021700 or AFLA_036440

20. Succinate-semialdehyde:NAD+ oxidoreductase, EC 1.2.1.16, 1.2.1.24
   2 H(+) + NADH(2-) + succinate(2-) <-> 4-oxobutanoate + H2O + NAD(+)  (intracellular)
   Genes: AFLA_111620

21. (S)-1-pyrroline-5-carboxylate:NAD+ oxidoreductase, EC 1.5.1.-, 1.5.1.12
   2 H2O + (S)-1-pyrroline-5-carboxylate + NAD(+) <-> H(+) + NADH(2-) + L-glutamate  (intracellular)
   Genes: AFLA_018620 or AFLA_072770 or AFLA_114320 or AFLA_114330 or AFLA_128530

22. L-Glutamate:ammonia ligase (ADP-forming), EC 6.3.1.2
   H(+) + L-glutamine zwitterion + ADP + phosphate <-> NH4(+) + ATP + L-glutamate  (intracellular)
   Genes: AFLA_041430 or AFLA_049380 or AFLA_051930

23. (S)-1-pyrroline-5-carboxylate:NADP+ oxidoreductase, EC 1.5.1.12
   2 H2O + (S)-1-pyrroline-5-carboxylate + NADP(+) <-> H(+) + NADPH + L-glutamate  (intracellular)
   Genes: AFLA_018620 or AFLA_072770 or AFLA_114320 or AFLA_114330 or AFLA_128530

24. L-glutamine:D-fructose-6-phosphate isomerase (deaminating), EC 2.6.1.16
   L-glutamine zwitterion + beta-D-fructofuranose 6-phosphate(2-) <-> 2-ammonio-2-deoxy-D-glucopyranose 6-phosphate(1-) + L-glutamate  (intracellular)
   Genes: AFLA_037960 or AFLA_012080

25. L-Glutamine amidohydrolase, EC 1.4.1.13, 1.4.7.1, 3.5.1.2, 3.5.1.38, 4.3.3.6, 6.3.5.4, 6.3.5.5
   H2O + L-glutamine zwitterion <-> NH4(+) + L-glutamate  (intracellular)
   Genes: AFLA_041430 or AFLA_049380 or AFLA_051930

26. Succinate-semialdehyde:NADP+ oxidoreductase, EC 1.2.1.16, 1.2.1.79
   2 H(+) + succinate(2-) + NADPH <-> 4-oxobutanoate + H2O + NADP(+)  (intracellular)
   Genes: AFLA_111620

27. L-alanine:oxaloacetate aminotransferase, EC 2.6.1.12
   pyruvate + L-aspartate(1-) <-> L-alanine zwitterion + oxaloacetate  (intracellular)
   Genes: AFLA_021700 or AFLA_036440

28. L-Citrulline:L-aspartate ligase (AMP-forming), EC 6.3.4.5
   H(+) + diphosphate(3-) + AMP + (N(omega)-L-arginino)succinate(1-) <-> L-citrulline zwitterion + ATP + L-aspartate(1-)  (intracellular)
   Genes: AFLA_108100

29. 2-(Nomega-L-arginino)succinate arginine-lyase (fumarate-forming), EC 4.3.2.1
   L-argininium(1+) + fumarate(2-) <-> (N(omega)-L-arginino)succinate(1-)  (intracellular)
   Genes: AFLA_099960

Genes: AFLA_056330, AFLA_134810, AFLA_083920, AFLA_044550, AFLA_056750, AFLA_108960, AFLA_008780, AFLA_113050, AFLA_036030, AFLA_080660, AFLA_026470, AFLA_045020, AFLA_108100, AFLA_099960, AFLA_021700, AFLA_036440, AFLA_111620, AFLA_022340, AFLA_113320, AFLA_130150, AFLA_056670, AFLA_008890, AFLA_031510, AFLA_077920, AFLA_041430, AFLA_049380, AFLA_051930, AFLA_018620, AFLA_072770, AFLA_114320, AFLA_114330, AFLA_128530, AFLA_037960, AFLA_012080

Subsystem: Alanine, aspartate and glutamate metabolism